XMP biosynthesis via salvage pathway in Pantoea deleyi

Class: Purine metabolism. Proteins placed by automatic annotation (unreviewed entries).

Sub-pathway: XMP from xanthine
Step 1 of 1: xanthine phosphoribosyltransferase (EC 2.4.2.22); hypoxanthine phosphoribosyltransferase (EC 2.4.2.8). Genes: gpt (FJW01_11260, A0A506Q2U1)
  XMP + diphosphate = xanthine + 5-phospho-alpha-D-ribose 1-diphosphate [RHEA:10800]
  GMP + diphosphate = guanine + 5-phospho-alpha-D-ribose 1-diphosphate [RHEA:25424]
  IMP + diphosphate = hypoxanthine + 5-phospho-alpha-D-ribose 1-diphosphate [RHEA:17973]
